L-homocysteine biosynthesis in Emergomyces africanus

Class: Amino-acid biosynthesis. Proteins placed by automatic annotation (unreviewed entries).

Sub-pathway: L-homocysteine from S-adenosyl-L-homocysteine
Step 1 of 1: adenosylhomocysteinase (EC 3.13.2.1). Genes: ACJ72_01964 (A0A1B7P3S0)
  S-adenosyl-L-homocysteine + H2O = L-homocysteine + adenosine [RHEA:21708]
